Nucleotides and nucleic acids in Prevotella oryzae DSM 17970
Subsystem of EMBL GEMs Prevotella oryzae DSM 17970, a genome-scale metabolic model of Prevotella oryzae DSM 17970. It holds 5 reactions and 2 genes.
The model file names no subsystems; reactions are grouped by the subsystem or pathway that their identifiers have in BiGG, VMH, KEGG or MetaCyc, so a group may be only a fragment of its pathway.

1. 3  nucleotidase  3  AMP, EC 3.1.3.6
   H2O + 3'-AMP => Adenosine + Phosphate  (cytosol)
   Genes: WP_036877487.1

2. 3  nucleotidase  3  UMP, EC 3.1.3.6
   H2O + 3'-UMP => Phosphate + Uridine  (cytosol)
   Genes: WP_036877487.1

3. 3  nucleotidase  3  cMP, EC 3.1.3.6
   H2O + 3'-cmp => Cytidine + Phosphate  (cytosol)
   Genes: WP_036877487.1

4. 3  nucleotidase  guanosine 3  phosphate, EC 3.1.3.6
   H2O + 3'-GMP => Guanosine + Phosphate  (cytosol)
   Genes: WP_036877487.1

5. Phosphoribosylaminoimidazole synthetase, EC 6.3.3.1
   ATP + 2-(Formamido)-N1-(5-phospho-D-ribosyl)acetamidine => ADP + 5-amino-1-(5-phospho-D-ribosyl)imidazole + H+ + Phosphate  (cytosol)
   Genes: WP_036877831.1